Pathway: Glycolysis / Gluconeogenesis - Etheostoma cragini (Arkansas darter)
KEGG pathway ecra00010
Organism: Etheostoma cragini (Arkansas darter) (Eukaryotes > Animals > Fishes > other Teleostei)
Genes are placed on KEGG's reference pathway by orthology. The organism may not use every step.
Class: Metabolism > Carbohydrate metabolism

Glycolysis is the process of converting glucose into pyruvate and generating small amounts of ATP (energy) and NADH (reducing power). It is a central pathway that produces important precursor metabolites: six-carbon compounds of glucose-6P and fructose-6P and three-carbon compounds of glycerone-P, glyceraldehyde-3P, glycerate-3P, phosphoenolpyruvate, and pyruvate. Acetyl-CoA, another important precursor metabolite, is produced by oxidative decarboxylation of pyruvate. When the enzyme genes of this pathway are examined in completely sequenced genomes, the reaction steps of three-carbon compounds from glycerone-P to pyruvate form a conserved core module, which is found in almost all organisms and which sometimes contains operon structures in bacterial genomes. Gluconeogenesis is a synthesis pathway of glucose from noncarbohydrate precursors. It is essentially a reversal of glycolysis with minor variations of alternative paths.

Glycolysis (Embden-Meyerhof pathway), glucose => pyruvate (module M00001, complete in this genome)
1) alpha-D-Glucose => alpha-D-Glucose 6-phosphate. ATP + alpha-D-Glucose <=> ADP + alpha-D-Glucose 6-phosphate (R01786, EC 2.7.1.1, 2.7.1.2). Catalysed by hexokinase: 117961854, 117944561, hk2 (117944984); glucokinase: gck (117945488). Alternatively: alpha-D-Glucose + ADP <=> alpha-D-Glucose 6-phosphate + AMP (R09085, EC 2.7.1.147). Catalysed by ADP-dependent glucokinase: adpgk (117949226), adpgk2 (117958519).
2) alpha-D-Glucose 6-phosphate <=> D-Fructose 6-phosphate (R13199, EC 5.3.1.9). Catalysed by glucose-6-phosphate isomerase: gpib (117947304).
3) D-Fructose 6-phosphate => D-Fructose 1,6-bisphosphate. ATP + D-Fructose 6-phosphate <=> ADP + D-Fructose 1,6-bisphosphate (R00756, EC 2.7.1.11). Catalysed by 6-phosphofructokinase 1: pfkmb (117943812), pfkpa (117937753), pfkla (117953462), 117954131, 117948064.
4) D-Fructose 1,6-bisphosphate <=> Glycerone phosphate + D-Glyceraldehyde 3-phosphate (R01068, EC 4.1.2.13). Catalysed by fructose-bisphosphate aldolase, class I: aldoca (117942434), aldocb (117955175), aldoab (117937317), 117958007, aldob (117952312).
5) Glycerone phosphate <=> D-Glyceraldehyde 3-phosphate. D-Glyceraldehyde 3-phosphate <=> Glycerone phosphate (R01015, EC 5.3.1.1). Catalysed by triosephosphate isomerase (TIM): 117956898, tpi1b (117946284).
6) D-Glyceraldehyde 3-phosphate <=> 3-Phospho-D-glyceroyl phosphate. D-Glyceraldehyde 3-phosphate + Orthophosphate + NAD+ <=> 3-Phospho-D-glyceroyl phosphate + NADH + H+ (R01061, EC 1.2.1.12). Catalysed by glyceraldehyde 3-phosphate dehydrogenase (phosphorylating): 117957084, gapdh (117946267); glyceraldehyde-3-phosphate dehydrogenase (phosphorylating), spermatogenic: gapdhs (117945697).
7) 3-Phospho-D-glyceroyl phosphate <=> 3-Phospho-D-glycerate. ATP + 3-Phospho-D-glycerate <=> ADP + 3-Phospho-D-glyceroyl phosphate (R01512, EC 2.7.2.3). Catalysed by phosphoglycerate kinase: pgk1 (117955334).
8) 3-Phospho-D-glycerate <=> 2-Phospho-D-glycerate. 2-Phospho-D-glycerate <=> 3-Phospho-D-glycerate (R01518, EC 5.4.2.11). Catalysed by 2,3-bisphosphoglycerate-dependent phosphoglycerate mutase: pgam1b (117959393), pgam2 (117959435), 117959990; bisphosphoglycerate/phosphoglycerate mutase: bpgm (117949451).
9) 2-Phospho-D-glycerate <=> Phosphoenolpyruvate. 2-Phospho-D-glycerate <=> Phosphoenolpyruvate + H2O (R00658, EC 4.2.1.11). Catalysed by enolase 1/2/3: eno1b (117943888), 117956897, 117946246, eno1a (117947283); enolase 4: eno4 (117960846).
10) Phosphoenolpyruvate => Pyruvate. ATP + Pyruvate <=> ADP + Phosphoenolpyruvate (R00200, EC 2.7.1.40). Catalysed by pyruvate kinase: pkma (117942875), pkmb (117949642), pklr (117946718).

Gluconeogenesis, oxaloacetate => fructose-6P (module M00003, complete in this genome)
1) Oxaloacetate => Phosphoenolpyruvate. GTP + Oxaloacetate <=> GDP + Phosphoenolpyruvate + CO2 (R00431, EC 4.1.1.32). Catalysed by phosphoenolpyruvate carboxykinase (GTP): pck1 (117943644), pck2 (117937980). Alternatively: ITP + Oxaloacetate <=> IDP + Phosphoenolpyruvate + CO2 (R00726, EC 4.1.1.32). Catalysed by phosphoenolpyruvate carboxykinase (GTP): pck1, pck2.
2) Phosphoenolpyruvate <=> 2-Phospho-D-glycerate. Reaction R00658 (eno1b, 117956897, 117946246, eno1a, eno4), as in step 9 of module M00001.
3) 2-Phospho-D-glycerate <=> 3-Phospho-D-glycerate. Reaction R01518 (pgam1b, pgam2, 117959990, bpgm), as in step 8 of module M00001.
4) 3-Phospho-D-glycerate <=> 3-Phospho-D-glyceroyl phosphate. Reaction R01512 (pgk1), as in step 7 of module M00001.
5) 3-Phospho-D-glyceroyl phosphate <=> D-Glyceraldehyde 3-phosphate. Reaction R01061 (117957084, gapdh, gapdhs), as in step 6 of module M00001.
6) D-Glyceraldehyde 3-phosphate <=> Glycerone phosphate. Reaction R01015 (117956898, tpi1b), as in step 5 of module M00001.
7) Glycerone phosphate + D-Glyceraldehyde 3-phosphate <=> D-Fructose 1,6-bisphosphate. Reaction R01068 (aldoca, aldocb, aldoab, 117958007, aldob), as in step 4 of module M00001.
8) D-Fructose 1,6-bisphosphate => D-Fructose 6-phosphate. D-Fructose 1,6-bisphosphate + H2O <=> D-Fructose 6-phosphate + Orthophosphate (R00762, EC 3.1.3.11). Catalysed by fructose-1,6-bisphosphatase I: fbp1a (117944579), fbp2 (117944580), fbp1b (117959606).

Pyruvate oxidation, pyruvate => acetyl-CoA (module M00307, complete in this genome)
1) Pyruvate + Thiamin diphosphate => 2-(alpha-Hydroxyethyl)thiamine diphosphate. Pyruvate + Thiamin diphosphate <=> 2-(alpha-Hydroxyethyl)thiamine diphosphate + CO2 (R00014, EC 1.2.4.1). Catalysed by pyruvate dehydrogenase E1 component subunit alpha: pdha1a (117955733), 117937632; pyruvate dehydrogenase E1 component subunit beta: pdhb (117943074).
2) 2-(alpha-Hydroxyethyl)thiamine diphosphate + Enzyme N6-(lipoyl)lysine <=> [Dihydrolipoyllysine-residue acetyltransferase] S-acetyldihydrolipoyllysine + Thiamin diphosphate (R03270, EC 1.2.4.1). Catalysed by pyruvate dehydrogenase E1 component subunit alpha: pdha1a, 117937632; pyruvate dehydrogenase E1 component subunit beta: pdhb.
3) [Dihydrolipoyllysine-residue acetyltransferase] S-acetyldihydrolipoyllysine <=> Acetyl-CoA + Enzyme N6-(dihydrolipoyl)lysine. Acetyl-CoA + Enzyme N6-(dihydrolipoyl)lysine <=> CoA + [Dihydrolipoyllysine-residue acetyltransferase] S-acetyldihydrolipoyllysine (R02569, EC 2.3.1.12). Catalysed by pyruvate dehydrogenase E2 component (dihydrolipoyllysine-residue acetyltransferase): dlat (117956115).
  Alternative to steps 1-3: Pyruvate => Acetyl-CoA. Pyruvate + CoA + NAD+ <=> Acetyl-CoA + CO2 + NADH + H+ (R00209, EC 1.2.1.104). Catalysed by pyruvate dehydrogenase E1 component subunit alpha: pdha1a, 117937632; pyruvate dehydrogenase E1 component subunit beta: pdhb; dihydrolipoyl dehydrogenase: 117948986; pyruvate dehydrogenase E2 component (dihydrolipoyllysine-residue acetyltransferase): dlat.
4) Enzyme N6-(dihydrolipoyl)lysine <=> Enzyme N6-(lipoyl)lysine. Enzyme N6-(dihydrolipoyl)lysine + NAD+ <=> Enzyme N6-(lipoyl)lysine + NADH + H+ (R07618, EC 1.8.1.4). Catalysed by dihydrolipoyl dehydrogenase: 117948986.

Further reactions
  alpha-D-Glucose <=> beta-D-Glucose (R01602, EC 5.1.3.3). Catalysed by aldose 1-epimerase: galm (117960353).
  beta-D-Glucose => beta-D-Glucose 6-phosphate. ATP + beta-D-Glucose <=> ADP + beta-D-Glucose 6-phosphate (R01600, EC 2.7.1.1, 2.7.1.2). Catalysed by hexokinase: 117961854, 117944561, hk2; glucokinase: gck.
  beta-D-Glucose <=> beta-D-Glucose 6-phosphate. beta-D-Glucose + ADP <=> beta-D-Glucose 6-phosphate + AMP (R09086, EC 2.7.1.147). Catalysed by ADP-dependent glucokinase: adpgk, adpgk2.
  alpha-D-Glucose 6-phosphate => alpha-D-Glucose. alpha-D-Glucose 6-phosphate + H2O <=> alpha-D-Glucose + Orthophosphate (R01788, EC 3.1.3.9). Catalysed by glucose-6-phosphatase: g6pc3 (117937455), g6pca.2 (117937462), g6pca.1 (117937463), 117958688.
  alpha-D-Glucose 6-phosphate <=> beta-D-Glucose 6-phosphate (R02739, EC 5.3.1.9). Catalysed by glucose-6-phosphate isomerase: gpib.
  alpha-D-Glucose 6-phosphate <=> beta-D-Fructose 6-phosphate (R02740, EC 5.3.1.9). Catalysed by glucose-6-phosphate isomerase: gpib.
  3-Phospho-D-glyceroyl phosphate <=> 2,3-Bisphospho-D-glycerate (R01662, EC 5.4.2.4). Catalysed by bisphosphoglycerate/phosphoglycerate mutase: bpgm.
  2,3-Bisphospho-D-glycerate <=> 3-Phospho-D-glycerate. 2,3-Bisphospho-D-glycerate + Protein histidine <=> 3-Phospho-D-glycerate + Protein N(tau)-phospho-L-histidine (R01516, EC 5.4.2.11). Catalysed by bisphosphoglycerate/phosphoglycerate mutase: bpgm.
  2,3-Bisphospho-D-glycerate => 2-Phospho-D-glycerate. 2,3-Bisphospho-D-glycerate + H2O <=> 2-Phospho-D-glycerate + Orthophosphate (R09532, EC 3.1.3.80). Catalysed by multiple inositol-polyphosphate phosphatase / 2,3-bisphosphoglycerate 3-phosphatase: 117960050, 117960051.
  Acetate => Acetyl-CoA. ATP + Acetate + CoA <=> AMP + Diphosphate + Acetyl-CoA (R00235, EC 6.2.1.1). Catalysed by acetyl-CoA synthetase: acss1 (117961119), 117948299, acss2l (117954855).
  Acetaldehyde <=> Acetate. Acetaldehyde + NAD+ + H2O <=> Acetate + NADH + H+ (R00710, EC 1.2.1.3). Catalysed by aldehyde dehydrogenase (NAD+): aldh3a2b (117955116), aldh16a1 (117957696), 117946635, 117942112; aldehyde dehydrogenase family 9 member A1: 117953527, aldh9a1b (117953994); aldehyde dehydrogenase family 7 member A1: aldh7a1 (117950645).
  Acetaldehyde <=> Acetate. Acetaldehyde + NADP+ + H2O <=> Acetate + NADPH + H+ (R00711, EC 1.2.1.5). Catalysed by aldehyde dehydrogenase (NAD(P)+): aldh3b4 (117944193), aldh3b1 (117957645).
  (S)-Lactate <=> Pyruvate. (S)-Lactate + NAD+ <=> Pyruvate + NADH + H+ (R00703, EC 1.1.1.27). Catalysed by L-lactate dehydrogenase: ldha (117948853), 117949443, ldhba (117938539).
  Ethanol <=> Acetaldehyde. Ethanol + NADP+ <=> Acetaldehyde + NADPH + H+ (R00746, EC 1.1.1.2). Catalysed by alcohol dehydrogenase (NADP+): akr1a1b (117949878), akr1a1a (117945230).
  Ethanol <=> Acetaldehyde. Ethanol + NAD+ <=> Acetaldehyde + NADH + H+ (R00754, EC 1.1.1.1). Catalysed by S-(hydroxymethyl)glutathione dehydrogenase / alcohol dehydrogenase: 117935636, 117951574, 117951616.
  D-Glucose 1-phosphate <=> alpha-D-Glucose 6-phosphate (R00959, EC 5.4.2.2). Catalysed by phosphoglucomutase: 117954345; phosphoglucomutase / phosphopentomutase: pgm2 (117935933).

Compounds on the reference map, across all species
Pyruvate; Acetyl-CoA; D-Glucose; Acetate; Oxaloacetate; Thiamin diphosphate; Phosphoenolpyruvate; Acetaldehyde; D-Fructose 6-phosphate; D-Glucose 1-phosphate; Glycerone phosphate; D-Glyceraldehyde 3-phosphate; (S)-Lactate; 3-Phospho-D-glycerate; beta-D-Glucose; 3-Phospho-D-glyceroyl phosphate; alpha-D-Glucose; D-Fructose 1,6-bisphosphate; Ethanol; 2-Phospho-D-glycerate; alpha-D-Glucose 6-phosphate; 2,3-Bisphospho-D-glycerate; beta-D-Glucose 6-phosphate; Salicin; 2-(alpha-Hydroxyethyl)thiamine diphosphate; Arbutin; Arbutin 6-phosphate; Salicin 6-phosphate; Enzyme N6-(lipoyl)lysine; Enzyme N6-(dihydrolipoyl)lysine; [Dihydrolipoyllysine-residue acetyltransferase] S-acetyldihydrolipoyllysine

Modules complete in this genome
  Glycolysis, core module involving three-carbon compounds (M00002)
  Gluconeogenesis, oxaloacetate => fructose-6P (M00003)
  Glycolysis (Embden-Meyerhof pathway), glucose => pyruvate (M00001)
  Pyruvate oxidation, pyruvate => acetyl-CoA (M00307)

Related pathways
  Citrate cycle (TCA cycle); Pentose phosphate pathway; Starch and sucrose metabolism; Pyruvate metabolism; Propanoate metabolism
